A KEGG organism pathway
Organism: Hoyosella subflava (Prokaryotes > Bacteria > Actinomycetota > Hoyosella)
Genes are placed on KEGG's reference pathway by orthology. The organism may not use every step.

[Genes]
* trpE (AS9A_1453): Anthranilate synthase component I [K01657; EC 4.1.3.27]
* AS9A_0970: Anthranilate synthase, component II [K01658; EC 4.1.3.27]
* AS9A_1300: 3-deoxy-D-arabino-heptulosonate 7-phosphate synthase [K01626; EC 2.5.1.54]
* AS9A_3416: Phospho-2-dehydro-3-deoxyheptonate aldolase [K01626; EC 2.5.1.54]
* AS9A_4249: Phosphate regulon transcriptional regulatory protein PhoB [K07667]
* AS9A_2484: Putative glutamate decarboxylase [K01580; EC 4.1.1.15]
* AS9A_2334: Amino acid/polyamine transporter, family I [K20265]
* AS9A_4158: Putative secreted protein [K02055]
* AS9A_4160: Putative ABC-transporter membrane protein [K02053]
* AS9A_4159: Putative ABC-transporter transport protein [K02054]
* AS9A_4161: Putative ABC-transporter ATP binding protein [K02052]
* AS9A_1472: Putative ABC transporter substrate-binding protein [K01999]
* AS9A_1476: Inner-membrane translocator [K01997]
* AS9A_3958: ABC superfamily ATP binding cassette transporter, permease protein [K01997]
* AS9A_1475: ABC branched chain amino acid transporter, permease component [K01998]
* AS9A_3959: Branched chain amino acid ABC superfamily ATP binding cassette transporter, membrane protein [K01998]
* AS9A_1474: Putative ABC transporter ATP-binding protein [K01995]
* AS9A_3956: Branched-chain amino acid ABC superfamily ATP binding cassette transporter, ABC protein [K01995]
* AS9A_1473: High-affinity branched-chain amino acid transport ATP-binding protein livF [K01996]
* AS9A_3955: Branched-chain amino acid ABC superfamily ATP binding cassette transporter, ABC protein [K01996]
* AS9A_0774: AMP-dependent synthetase and ligase [K01897; EC 6.2.1.3]
* AS9A_1292: Long-chain-fatty-acid--CoA ligase [K01897; EC 6.2.1.3]
* AS9A_2193: O-succinylbenzoate-CoA ligase [K01897; EC 6.2.1.3]
* AS9A_2382: putative long-chain-fatty-acid--CoA ligase [K01897; EC 6.2.1.3]
* AS9A_2862: Putative long-chain fatty-acid--CoA ligase [K01897; EC 6.2.1.3]
* fadD1 (AS9A_3171): Putative acyl-CoA synthetase, long-chain fatty acid:CoA ligase [K01897; EC 6.2.1.3]
* AS9A_3933: Acyl-CoA synthetase, long-chain fatty acid:CoA ligase [K01897; EC 6.2.1.3]
* AS9A_3957: AMP-binding enzyme [K01897; EC 6.2.1.3]
* AS9A_4457: AMP-dependent synthetase and ligase [K01897; EC 6.2.1.3]
* AS9A_0266: Global nitrogen regulator NtcA [K10914]
* AS9A_2441: putative mannan endo-1,4-beta-mannosidase [K01218; EC 3.2.1.78]
* ribG (AS9A_1879): Diaminohydroxyphosphoribosylaminopyrimidine deaminase/5-amino-6-(5-phosphoribosylamino)uracil reductase [K11752; EC 3.5.4.26, 1.1.1.193]
* AS9A_1820: ABC superfamily ATP binding cassette transporter, binding protein [K02035]
* AS9A_2635: Extracellular solute-binding protein, family 5 [K02035]
* AS9A_2634: Dipeptide/oligopeptide ABC transporter, permease protein [K02033]
* AS9A_2633: Putative ABC transporter permease protein [K02034]
* AS9A_1096: Putative peptide ABC transporter ATP-binding protein [K02031, K02032]
* AS9A_2632: Putative ABC transporter ATP-binding protein [K02031]
* AS9A_4583: Putative OxaA family protein [K03217]
* secE (AS9A_0398): Preprotein translocase subunit SecE [K03073]
* secG (AS9A_1891): preprotein translocase subunit SecG [K03075]
* secY (AS9A_0491): Preprotein translocase subunit secY [K03076]
* AS9A_1817: Preprotein translocase, YajC subunit [K03210]
* secA (AS9A_3787): Protein translocase subunit secA [K03070; EC 7.4.2.8]
* ftsY (AS9A_1557): Cell division protein FtsY [K03110]
* AS9A_1562: Putative signal recognition particle protein [K03106; EC 3.6.5.4]
* AS9A_1033: Phospholipase C [K01114; EC 3.1.4.3]

[Compounds on the reference map, across all species]
Oxygen; Orthophosphate; Sulfate; Succinate semialdehyde; 4-Aminobutanoate; L-Noradrenaline; L-Adrenaline; L-Fucose; N-Butyryl-L-homoserine lactone; N-(3-Oxooctanoyl)homoserine lactone; N-Heptanoylhomoserine lactone; N-(3-Hydroxy-7-cis-tetradecenoyl)homoserine lactone; 2-Heptyl-3-hydroxy-quinolone; AI-2; 3',5'-Cyclic diGMP; CAI-1; N-Acyl-L-homoserine lactone; cis-11-Methyl-2-dodecenoic acid; 2-Heptyl-4(1H)-quinolone; N-(4-Coumaroyl)-L-homoserine lactone; (4S)-4-Hydroxy-5-phosphooxypentane-2,3-dione; N-(3-Hydroxybutanoyl)-L-homoserine lactone; N-Hexanoyl-L-homoserine lactone; N-(3-Oxohexanoyl)-L-homoserine lactone; N-Octanoyl-L-homoserine lactone; N-3-Hydroxyoctanoyl-L-homoserine lactone; N-3-Oxo-dodecanoyl-L-homoserine lactone; cis-2-Dodecenoic acid; AIP-1; CSP; CSP; Blp; SHP2; SHP3; cCF10; iCF10; cAD1; iAD1; ComX pheromone; PhrA pentapeptide; PhrC pentapeptide; PhrE pentapeptide; PhrF pentapeptide; PhrG pentapeptide; PhrH pentapeptide; PhrK pentapeptide; NprX peptide; PapR peptide; AIP-2; AIP-3; AIP-4; AgrD peptide; AgrD1 peptide; GBAP; R-THMF

Name of this pathway: Quorum sensing - Hoyosella subflava
KEGG pathway asd02024
Class: Cellular Processes > Cellular community - prokaryotes

Quorum sensing (QS) is a regulatory system that allows bacteria to share information about cell density and adjust gene expression accordingly. All QS bacteria produce and release chemical signal molecules called autoinducers (AIs) that increase in concentration as a function of cell density. The most commonly studied AIs belong to one of the following three categories: acylated homoserine lactones, also referred to as AI-1, used by Gram-negative bacteria; peptide signals, used by Gram-positive bacteria; and AI-2, used by both Gram-negative and Gram-positive bacteria. QS can be divided into at least 4 steps: production of AIs by the bacterial cell; release of AIs, either actively or passively, into the surrounding environment; recognition of AIs by specific receptors; and leading to changes in gene regulation once they exceed a threshold concentration. The processes controlled by QS include virulence, competence, conjugation, antibiotic production, motility, sporulation, and biofilm formation.
